Protoheme biosynthesis in Sphenodon punctatus

Class: Porphyrin-containing compound metabolism. Proteins placed by automatic annotation (unreviewed entries).

Sub-pathway: protoheme from protoporphyrin-IX
Step 1 of 1: protoporphyrin ferrochelatase (EC 4.98.1.1). Genes: ENSSPUG00000015893.1 (A0A8D0HKP8)
  heme b + 2 H(+) = protoporphyrin IX + Fe(2+) [RHEA:22584]
